A KEGG organism pathway
Organism: Paenibacillus hunanensis (Prokaryotes > Bacteria > Bacilli > Paenibacillus)
Projected from a reference pathway through KEGG orthologs, so not all of it need apply to this organism.

Reaction sequence 1:
1. D-Galactose <=> alpha-D-Galactose (R10619, EC 5.1.3.3). Catalysed by aldose 1-epimerase: SK066_13345, SK066_04965.
2. alpha-D-Galactose => alpha-D-Galactose 1-phosphate. ATP + alpha-D-Galactose <=> ADP + alpha-D-Galactose 1-phosphate (R01092, EC 2.7.1.6). Catalysed by galactokinase: SK066_06455, SK066_09905.
3. alpha-D-Galactose 1-phosphate + UDP-glucose <=> UDP-alpha-D-galactose + D-Glucose 1-phosphate. UDP-glucose + alpha-D-Galactose 1-phosphate <=> D-Glucose 1-phosphate + UDP-alpha-D-galactose (R00955, EC 2.7.7.12). Catalysed by UDPglucose--hexose-1-phosphate uridylyltransferase: SK066_06465.
4. UDP-alpha-D-galactose <=> UDP-glucose. UDP-glucose <=> UDP-alpha-D-galactose (R00291, EC 5.1.3.2). Catalysed by UDP-glucose 4-epimerase: galE (SK066_06460), SK066_03470.

Further reactions:
  D-Tagatose 6-phosphate <=> D-Tagatose 1,6-bisphosphate. D-Tagatose 6-phosphate + ATP <=> D-Tagatose 1,6-bisphosphate + ADP (R03236, EC 2.7.1.11, 2.7.1.144). Catalysed by 6-phosphofructokinase 1: pfkA (SK066_15615); tagatose 6-phosphate kinase: SK066_03035.
  D-Tagatose 6-phosphate <=> D-Tagatose 1,6-bisphosphate. CTP + D-Tagatose 6-phosphate <=> CDP + D-Tagatose 1,6-bisphosphate (R03237, EC 2.7.1.11). Catalysed by 6-phosphofructokinase 1: pfkA.
  D-Tagatose 6-phosphate <=> D-Tagatose 1,6-bisphosphate. UTP + D-Tagatose 6-phosphate <=> UDP + D-Tagatose 1,6-bisphosphate (R03238, EC 2.7.1.11). Catalysed by 6-phosphofructokinase 1: pfkA.
  D-Tagatose 6-phosphate <=> D-Tagatose 1,6-bisphosphate. ITP + D-Tagatose 6-phosphate <=> IDP + D-Tagatose 1,6-bisphosphate (R03239, EC 2.7.1.11). Catalysed by 6-phosphofructokinase 1: pfkA.
  Lactose => alpha-D-Glucose + D-Galactose. Lactose + H2O <=> alpha-D-Glucose + D-Galactose (R01678, EC 3.2.1.23). Catalysed by beta-galactosidase: SK066_01060; evolved beta-galactosidase subunit alpha: SK066_18920.
  alpha-D-Glucose <=> alpha-D-Glucose 6-phosphate. ATP + alpha-D-Glucose <=> ADP + alpha-D-Glucose 6-phosphate (R01786, EC 2.7.1.2). Catalysed by glucokinase: SK066_21300, SK066_00695.
  Galactan => D-Galactose. Galactan + H2O <=> D-Galactose + Galactan (R01105, EC 3.2.1.23). Catalysed by beta-galactosidase: SK066_01060; beta-galactosidase: SK066_13045, SK066_14995.
  alpha-D-Galactosyl-(1->3)-1D-myo-inositol <=> D-Galactose + myo-Inositol. alpha-D-Galactosyl-(1->3)-1D-myo-inositol + H2O <=> myo-Inositol + D-Galactose (R01194, EC 3.2.1.22). Catalysed by alpha-galactosidase: SK066_12770; alpha-galactosidase: SK066_03895.
  Raffinose => Sucrose. Raffinose + H2O <=> D-Galactose + Sucrose (R01103, EC 3.2.1.22). Catalysed by alpha-galactosidase: SK066_12770; alpha-galactosidase: SK066_03895.
  Sucrose => D-Glucose + D-Fructose. Sucrose + H2O <=> D-Fructose + D-Glucose (R00801, EC 3.2.1.10, 3.2.1.20, 3.2.1.26). Catalysed by oligo-1,6-glucosidase: SK066_01265; alpha-glucosidase: SK066_08005, SK066_21305; beta-fructofuranosidase: SK066_06305, SK066_13140, SK066_03860.
  Raffinose => Melibiose. Raffinose + H2O <=> Melibiose + D-Fructose (R02410, EC 3.2.1.26). Catalysed by beta-fructofuranosidase: SK066_06305, SK066_13140, SK066_03860.
  Melibiose => D-Galactose + D-Glucose. Melibiose + H2O <=> D-Galactose + D-Glucose (R01101, EC 3.2.1.22). Catalysed by alpha-galactosidase: SK066_12770; alpha-galactosidase: SK066_03895.
  Stachyose => D-Galactose + Raffinose. Stachyose + H2O <=> Raffinose + D-Galactose (R03634, EC 3.2.1.22). Catalysed by alpha-galactosidase: SK066_12770; alpha-galactosidase: SK066_03895.
  Stachyose => D-Gal alpha 1->6D-Gal alpha 1->6D-Glucose. Stachyose + H2O <=> D-Gal alpha 1->6D-Gal alpha 1->6D-Glucose + D-Fructose (R03635, EC 3.2.1.26). Catalysed by beta-fructofuranosidase: SK066_06305, SK066_13140, SK066_03860.
  D-Gal alpha 1->6D-Gal alpha 1->6D-Glucose => Melibiose + D-Galactose. D-Gal alpha 1->6D-Gal alpha 1->6D-Glucose + H2O <=> D-Galactose + Melibiose (R05549, EC 3.2.1.22). Catalysed by alpha-galactosidase: SK066_12770; alpha-galactosidase: SK066_03895.
  D-Glucose 1-phosphate <=> UDP-glucose. UTP + D-Glucose 1-phosphate <=> Diphosphate + UDP-glucose (R00289, EC 2.7.7.9). Catalysed by UTP--glucose-1-phosphate uridylyltransferase: galU (SK066_19815), galU (SK066_21225), galU (SK066_03665), galU (SK066_03670).
  D-Glucose 1-phosphate <=> alpha-D-Glucose 6-phosphate (R00959, EC 5.4.2.2). Catalysed by phosphoglucomutase: SK066_03255.
  3-beta-D-Galactosyl-sn-glycerol <=> Glycerol + D-Galactose. 3-beta-D-Galactosyl-sn-glycerol + H2O <=> D-Galactose + Glycerol (R01104, EC 3.2.1.22). Catalysed by alpha-galactosidase: SK066_12770; alpha-galactosidase: SK066_03895.
  Epimelibiose <=> D-Mannose + D-Galactose. Epimelibiose + H2O <=> D-Mannose + D-Galactose (R01329, EC 3.2.1.22). Catalysed by alpha-galactosidase: SK066_12770; alpha-galactosidase: SK066_03895.
  Melibiitol <=> D-Sorbitol + D-Galactose. Melibiitol + H2O <=> D-Sorbitol + D-Galactose (R02926, EC 3.2.1.22). Catalysed by alpha-galactosidase: SK066_12770; alpha-galactosidase: SK066_03895.

The pathway described above: Galactose metabolism - Paenibacillus hunanensis
KEGG pathway phk00052
Class: Metabolism > Carbohydrate metabolism

Modules complete in this genome:
  Galactose degradation, Leloir pathway, galactose => alpha-D-glucose-1P (M00632)
  UDP-Gal biosynthesis, Gal => UDP-Gal (M00554)
